Organism: Halapricum desulfuricans. Proteins placed by automatic annotation (unreviewed entries).

Sub-pathway: (R)-mevalonate from acetyl-CoA
Step 3 of 3: hydroxymethylglutaryl-CoA reductase (NADPH) (EC 1.1.1.34). Genes: hmg12 (HSR122_0753, A0A897N7B6), hmg1 (HSR122_0368, A0A897NK38), hMG1 (HSEST_0122, A0A897NSA6), hMG12 (HSEST_0224, A0A897NUD9)
  (R)-mevalonate + 2 NADP(+) + CoA = (3S)-3-hydroxy-3-methylglutaryl-CoA + 2 NADPH + 2 H(+) [RHEA:15989]

Pathway: (R)-mevalonate biosynthesis (metabolic intermediate biosynthesis) in Halapricum desulfuricans.
